Pathway: Glycine, serine and threonine metabolism - Daphnia pulex (common water flea)
KEGG pathway dpx00260
Organism: Daphnia pulex (common water flea) (Eukaryotes > Animals > other Arthropods > Crustaceans)
Projected from a reference pathway through KEGG orthologs, so not all of it need apply to this organism.
Class: Metabolism > Amino acid metabolism

## Serine biosynthesis, glycerate-3P => serine (module M00020, complete in this genome)
Step 1: 3-Phospho-D-glycerate <=> 3-Phosphonooxypyruvate. 3-Phospho-D-glycerate + NAD+ <=> 3-Phosphonooxypyruvate + NADH + H+ (R01513, EC 1.1.1.95). Catalysed by D-3-phosphoglycerate dehydrogenase / 2-oxoglutarate reductase: DAPPUDRAFT_41785.
Step 2: 3-Phosphonooxypyruvate <=> O-Phospho-L-serine. O-Phospho-L-serine + 2-Oxoglutarate <=> 3-Phosphonooxypyruvate + L-Glutamate (R04173, EC 2.6.1.52). Catalysed by phosphoserine aminotransferase: DAPPUDRAFT_306988.
Step 3: O-Phospho-L-serine => L-Serine. O-Phospho-L-serine + H2O <=> L-Serine + Orthophosphate (R00582, EC 3.1.3.3). Catalysed by phosphoserine phosphatase: DAPPUDRAFT_300856.

## Glycine cleavage system (module M00621, complete in this genome)
Step 1: Glycine + Lipoylprotein <=> [Protein]-S8-aminomethyldihydrolipoyllysine + CO2 (R03425, EC 1.4.4.2). Catalysed by glycine cleavage system P protein (glycine dehydrogenase): DAPPUDRAFT_210308.
Step 2: [Protein]-S8-aminomethyldihydrolipoyllysine + Tetrahydrofolate <=> Dihydrolipoylprotein + 5,10-Methylenetetrahydrofolate + Ammonia (R04125, EC 2.1.2.10). Catalysed by glycine cleavage system T protein (aminomethyltransferase): DAPPUDRAFT_308047.
Step 3: Dihydrolipoylprotein => Lipoylprotein. Dihydrolipoylprotein + NAD+ <=> Lipoylprotein + NADH + H+ (R03815, EC 1.8.1.4). Catalysed by dihydrolipoyl dehydrogenase: DAPPUDRAFT_197043.
Step 4: From the substrate of step 2: Glycine + Tetrahydrofolate => Ammonia + 5,10-Methylenetetrahydrofolate. Glycine + Tetrahydrofolate + NAD+ <=> 5,10-Methylenetetrahydrofolate + Ammonia + CO2 + NADH + H+ (R01221, EC 1.4.1.27). Catalysed by glycine cleavage system P protein (glycine dehydrogenase): DAPPUDRAFT_210308; dihydrolipoyl dehydrogenase: DAPPUDRAFT_197043; glycine cleavage system T protein (aminomethyltransferase): DAPPUDRAFT_308047; glycine cleavage system H protein: DAPPUDRAFT_53137.

## Cysteine biosynthesis, homocysteine + serine => cysteine (module M00338, complete in this genome)
Step 1: L-Serine + L-Homocysteine => L-Cystathionine. L-Serine + L-Homocysteine <=> L-Cystathionine + H2O (R01290, EC 4.2.1.22). Catalysed by cystathionine beta-synthase: DAPPUDRAFT_218706, DAPPUDRAFT_333777.
Step 2: L-Cystathionine <=> L-Cysteine. L-Cystathionine + H2O <=> L-Cysteine + Ammonia + 2-Oxobutanoate (R01001, EC 4.4.1.1). Catalysed by cystathionine gamma-lyase: DAPPUDRAFT_119078, DAPPUDRAFT_304533, DAPPUDRAFT_306997.

## Further reactions
- Glycine <=> L-Serine. 5,10-Methylenetetrahydrofolate + Glycine + H2O <=> Tetrahydrofolate + L-Serine (R00945, EC 2.1.2.1). Catalysed by glycine hydroxymethyltransferase: DAPPUDRAFT_301155, DAPPUDRAFT_52799.
- L-Serine => Pyruvate. L-Serine <=> Pyruvate + Ammonia (R00220, EC 4.3.1.19). Catalysed by threonine dehydratase: DAPPUDRAFT_302120.
- Sarcosine => Glycine. Sarcosine + Tetrahydrofolate + Electron-transferring flavoprotein <=> Glycine + 5,10-Methylenetetrahydrofolate + Reduced electron-transferring flavoprotein (R00611, EC 1.5.8.3). Catalysed by sarcosine dehydrogenase: DAPPUDRAFT_308482.
- Betaine aldehyde => Betaine. Betaine aldehyde + NAD+ + H2O <=> Betaine + NADH + 2 H+ (R02565, EC 1.2.1.8). Catalysed by aldehyde dehydrogenase family 7 member A1: DAPPUDRAFT_242599, DAPPUDRAFT_302712.
- Betaine aldehyde => Betaine. Betaine aldehyde + NADP+ + H2O <=> Betaine + NADPH + 2 H+ (R02566, EC 1.2.1.8). Catalysed by aldehyde dehydrogenase family 7 member A1: DAPPUDRAFT_242599, DAPPUDRAFT_302712.
- L-Threonine <=> Glycine. L-Threonine <=> Glycine + Acetaldehyde (R00751, EC 4.1.2.48). Catalysed by threonine aldolase: DAPPUDRAFT_324820.
- Glycine => Glyoxylate. Glycine + H2O + Oxygen <=> Glyoxylate + Ammonia + Hydrogen peroxide (R00366, EC 1.4.3.3). Catalysed by D-amino-acid oxidase: DAPPUDRAFT_213708.
- Glycine <=> Sarcosine. S-Adenosyl-L-methionine + Glycine <=> S-Adenosyl-L-homocysteine + Sarcosine (R00367, EC 2.1.1.20). Catalysed by glycine N-methyltransferase: DAPPUDRAFT_230833.
- Glycine <=> L-2-Amino-3-oxobutanoic acid. Acetyl-CoA + Glycine <=> CoA + L-2-Amino-3-oxobutanoic acid (R00371, EC 2.3.1.29). Catalysed by glycine C-acetyltransferase: DAPPUDRAFT_302058.
- Aminoacetone => Methylglyoxal. Aminoacetone + H2O + Oxygen <=> Methylglyoxal + Ammonia + Hydrogen peroxide (R02529, EC 1.4.3.4). Catalysed by monoamine oxidase: DAPPUDRAFT_300978.
- Glycine <=> Glyoxylate. Glycine + 2-Oxoglutarate <=> Glyoxylate + L-Glutamate (R00372, EC 2.6.1.44). Catalysed by alanine-glyoxylate transaminase / (R)-3-amino-2-methylpropionate-pyruvate transaminase: DAPPUDRAFT_128102; alanine-glyoxylate transaminase / serine-glyoxylate transaminase / serine-pyruvate transaminase: DAPPUDRAFT_301497, DAPPUDRAFT_303807.
- Glycine => 5-Aminolevulinate. Succinyl-CoA + Glycine <=> 5-Aminolevulinate + CoA + CO2 (R00830, EC 2.3.1.37). Catalysed by 5-aminolevulinate synthase: DAPPUDRAFT_225386, DAPPUDRAFT_320395.
- Glycine <=> L-Allothreonine. L-Allothreonine <=> Glycine + Acetaldehyde (R06171, EC 4.1.2.48). Catalysed by threonine aldolase: DAPPUDRAFT_324820.
- L-Threonine => 2-Oxobutanoate. L-Threonine <=> 2-Oxobutanoate + Ammonia (R00996, EC 4.3.1.19). Catalysed by threonine dehydratase: DAPPUDRAFT_302120.
- L-Threonine => L-2-Amino-3-oxobutanoic acid. L-Threonine + NAD+ <=> L-2-Amino-3-oxobutanoic acid + NADH + H+ (R01465, EC 1.1.1.103). Catalysed by threonine 3-dehydrogenase: DAPPUDRAFT_63809.
- L-Serine <=> Hydroxypyruvate. L-Serine + Pyruvate <=> Hydroxypyruvate + L-Alanine (R00585, EC 2.6.1.51). Catalysed by alanine-glyoxylate transaminase / serine-glyoxylate transaminase / serine-pyruvate transaminase: DAPPUDRAFT_301497, DAPPUDRAFT_303807.
- L-Serine <=> Glycine. L-Serine + Glyoxylate <=> Hydroxypyruvate + Glycine (R00588, EC 2.6.1.45). Catalysed by alanine-glyoxylate transaminase / serine-glyoxylate transaminase / serine-pyruvate transaminase: DAPPUDRAFT_301497, DAPPUDRAFT_303807.
- L-Serine => L-Cysteine. L-Serine + Hydrogen sulfide <=> L-Cysteine + H2O (R00891, EC 4.2.1.22). Catalysed by cystathionine beta-synthase: DAPPUDRAFT_218706, DAPPUDRAFT_333777.
- D-Glycerate <=> Hydroxypyruvate. D-Glycerate + NAD+ <=> Hydroxypyruvate + NADH + H+ (R01388, EC 1.1.1.81). Catalysed by glyoxylate/hydroxypyruvate reductase: DAPPUDRAFT_207744.
- D-Glycerate <=> Hydroxypyruvate. D-Glycerate + NADP+ <=> Hydroxypyruvate + NADPH + H+ (R01392, EC 1.1.1.79, 1.1.1.81). Catalysed by glyoxylate/hydroxypyruvate reductase: DAPPUDRAFT_207744.
- D-Glycerate => 2-Phospho-D-glycerate. D-Glycerate + ATP <=> 2-Phospho-D-glycerate + ADP (R08572, EC 2.7.1.165). Catalysed by glycerate 2-kinase: DAPPUDRAFT_302155.
- 2-Phospho-D-glycerate <=> 3-Phospho-D-glycerate (R01518, EC 5.4.2.11). Catalysed by 2,3-bisphosphoglycerate-dependent phosphoglycerate mutase: DAPPUDRAFT_222210.

## Modules complete in this genome
- Serine biosynthesis, glycerate-3P => serine (M00020)
- Cysteine biosynthesis, homocysteine + serine => cysteine (M00338)
- Glycine cleavage system (M00621)
